Organism: Desulfacinum infernum DSM 9756. Proteins placed by automatic annotation (unreviewed entries).

Sub-pathway: L-homocysteine from S-adenosyl-L-homocysteine
Step 1 of 1: adenosylhomocysteinase (EC 3.13.2.1). Genes: ahcY (SAMN02745206_03405, A0A1M5HPJ1), ahcY (SAMN02745206_03529, A0A1M5I6P6)
  S-adenosyl-L-homocysteine + H2O = L-homocysteine + adenosine [RHEA:21708]

Pathway: L-homocysteine biosynthesis (amino-acid biosynthesis) in Desulfacinum infernum DSM 9756.
